Pathway: Ribosome - Labrys sp. KNU-23
KEGG pathway lne03010
Organism: Labrys sp. KNU-23 (Prokaryotes > Bacteria > Alphaproteobacteria > Labrys)
Projected from a reference pathway through KEGG orthologs, so not all of it need apply to this organism.
Class: Genetic Information Processing > Translation

[Genes]
- FZC33_24035: 30S ribosomal protein S1 [K02945]
- FZC33_11120: 30S ribosomal protein S2 [K02967]
- rpsC (FZC33_31380): 30S ribosomal protein S3 [K02982]
- rpsD (FZC33_31910): 30S ribosomal protein S4 [K02986]
- FZC33_31435: 30S ribosomal protein S5 [K02988]
- FZC33_34320: 30S ribosomal protein S6 [K02990]
- rpsG (FZC33_31330): 30S ribosomal protein S7 [K02992]
- rpsH (FZC33_31420): 30S ribosomal protein S8 [K02994]
- rpsI (FZC33_12340): 30S ribosomal protein S9 [K02996]
- rpsJ (FZC33_31345): 30S ribosomal protein S10 [K02946]
- rpsK (FZC33_31465): 30S ribosomal protein S11 [K02948]
- FZC33_31325: 30S ribosomal protein S12 [K02950]
- rpsM (FZC33_31460): 30S ribosomal protein S13 [K02952]
- rpsN (FZC33_31415): 30S ribosomal protein S14 [K02954]
- rpsO (FZC33_25015): 30S ribosomal protein S15 [K02956]
- rpsP (FZC33_20700): 30S ribosomal protein S16 [K02959]
- rpsQ (FZC33_31395): 30S ribosomal protein S17 [K02961]
- rpsR (FZC33_34315): 30S ribosomal protein S18 [K02963]
- rpsS (FZC33_31370): 30S ribosomal protein S19 [K02965]
- FZC33_23145: 30S ribosomal protein S20 [K02968]
- rpsU (FZC33_08285): 30S ribosomal protein S21 [K02970]
- rpsU (FZC33_08305): 30S ribosomal protein S21 [K02970]
- rpsU (FZC33_16425): 30S ribosomal protein S21 [K02970]
- FZC33_31295: 50S ribosomal protein L1 [K02863]
- rplB (FZC33_31365): 50S ribosomal protein L2 [K02886]
- FZC33_31350: 50S ribosomal protein L3 [K02906]
- rplD (FZC33_31355): 50S ribosomal protein L4 [K02926]
- rplE (FZC33_31410): 50S ribosomal protein L5 [K02931]
- FZC33_31425: 50S ribosomal protein L6 [K02933]
- FZC33_31310: 50S ribosomal protein L7/L12 [K02935]
- FZC33_34305: 50S ribosomal protein L9 [K02939]
- FZC33_31305: 50S ribosomal protein L10 [K02864]
- rplK (FZC33_31290): 50S ribosomal protein L11 [K02867]
- rplM (FZC33_12345): 50S ribosomal protein L13 [K02871]
- rplN (FZC33_31400): 50S ribosomal protein L14 [K02874]
- FZC33_31445: 50S ribosomal protein L15 [K02876]
- rplP (FZC33_31385): 50S ribosomal protein L16 [K02878]
- FZC33_31475: 50S ribosomal protein L17 [K02879]
- FZC33_31430: 50S ribosomal protein L18 [K02881]
- FZC33_20720: 50S ribosomal protein L19 [K02884]
- rplT (FZC33_25055): 50S ribosomal protein L20 [K02887]
- rplU (FZC33_21290): 50S ribosomal protein L21 [K02888]
- FZC33_31375: 50S ribosomal protein L22 [K02890]
- FZC33_31360: 50S ribosomal protein L23 [K02892]
- FZC33_31405: 50S ribosomal protein L24 [K02895]
- FZC33_28405: 50S ribosomal protein L25/general stress protein Ctc [K02897]
- FZC33_21295: 50S ribosomal protein L27 [K02899]
- FZC33_21320: 50S ribosomal protein L28 [K02902]
- FZC33_31390: 50S ribosomal protein L29 [K02904]
- rpmD (FZC33_31440): 50S ribosomal protein L30 [K02907]
- FZC33_16265: 50S ribosomal protein L31 [K02909]
- FZC33_20000: 50S ribosomal protein L32 [K02911]
- rpmG (FZC33_10355): 50S ribosomal protein L33 [K02913]
- FZC33_25500: 50S ribosomal protein L34 [K02914]
- rpmI (FZC33_25050): 50S ribosomal protein L35 [K02916]
- FZC33_21070: 50S ribosomal protein L36 [K02919]
- FZC33_07860: 16S ribosomal RNA [K01977]
- FZC33_00005: 23S ribosomal RNA [K01980]
- rrf (FZC33_00010): 5S ribosomal RNA [K01985]
